Paraburkholderia_fungorum_MAG_04_testmultiplegenomes (TheMEMOLab/SalmonMicrobialGenomeAtlas_SMGA), a genome-scale metabolic model of Paraburkholderia fungorum: subsystems with one or two reactions
The model file names no subsystems; reactions are grouped by the subsystem or pathway that their identifiers have in BiGG, VMH, KEGG or MetaCyc, so a group may be only a fragment of its pathway.

(aminomethyl)phosphonate degradation
- H2O + Diphosphate => H+ + 2 Phosphate in the cytosol. diphosphate phosphohydrolase (EC 3.6.1.1), encoded by Paraburkholderia_fungorum_MAG_04__testmultiplegenomes.RAST.CDS.7426 or Paraburkholderia_fungorum_MAG_04__testmultiplegenomes.RAST.CDS.7423 or Paraburkholderia_fungorum_MAG_04__testmultiplegenomes.RAST.CDS.2965.

iron reduction and absorption
- H+ + 2 Fe2+ + NAD+ => 2 Iron (Fe3+) + NADH in the cytosol. Fe2 plus NAD plus oxidoreductase (EC 1.16.1.7), encoded by unknown gene.

pyruvate fermentation to acetate and lactate I
- Pyruvate + NAD+ + CoA => CO2 + NADH + Acetyl-CoA in the cytosol. pyruvate NAD plus 2 oxidoreductase CoA acetylating (EC 1.2.1.-, 1.2.1.M10, 1.2.4.1), encoded by Paraburkholderia_fungorum_MAG_04__testmultiplegenomes.RAST.CDS.2246 or Paraburkholderia_fungorum_MAG_04__testmultiplegenomes.RAST.CDS.2244 or Paraburkholderia_fungorum_MAG_04__testmultiplegenomes.RAST.CDS.2245.

Butanoate metabolism
- NAD+ + D-Malate => CO2 + Pyruvate + NADH in the cytosol. Malate NAD plus oxidoreductase decarboxylating (EC 1.1.1.83), encoded by Paraburkholderia_fungorum_MAG_04__testmultiplegenomes.RAST.CDS.9392 or Paraburkholderia_fungorum_MAG_04__testmultiplegenomes.RAST.CDS.1796.
- ATP + CoA + Acetoacetate => H+ + Diphosphate + AMP + Acetoacetyl-CoA in the cytosol. Acetoacetate CoA ligase AMP forming (EC 6.2.1.16), encoded by Paraburkholderia_fungorum_MAG_04__testmultiplegenomes.RAST.CDS.1785 or Paraburkholderia_fungorum_MAG_04__testmultiplegenomes.RAST.CDS.8261 or Paraburkholderia_fungorum_MAG_04__testmultiplegenomes.RAST.CDS.3776 or Paraburkholderia_fungorum_MAG_04__testmultiplegenomes.RAST.CDS.6661 or Paraburkholderia_fungorum_MAG_04__testmultiplegenomes.RAST.CDS.8599 or Paraburkholderia_fungorum_MAG_04__testmultiplegenomes.RAST.CDS.7914 or Paraburkholderia_fungorum_MAG_04__testmultiplegenomes.RAST.CDS.1445 or Paraburkholderia_fungorum_MAG_04__testmultiplegenomes.RAST.CDS.8725 or Paraburkholderia_fungorum_MAG_04__testmultiplegenomes.RAST.CDS.5381 or Paraburkholderia_fungorum_MAG_04__testmultiplegenomes.RAST.CDS.5457 or Paraburkholderia_fungorum_MAG_04__testmultiplegenomes.RAST.CDS.5720 or Paraburkholderia_fungorum_MAG_04__testmultiplegenomes.RAST.CDS.6707 or Paraburkholderia_fungorum_MAG_04__testmultiplegenomes.RAST.CDS.1984 or Paraburkholderia_fungorum_MAG_04__testmultiplegenomes.RAST.CDS.7008 or Paraburkholderia_fungorum_MAG_04__testmultiplegenomes.RAST.CDS.546 or Paraburkholderia_fungorum_MAG_04__testmultiplegenomes.RAST.CDS.1120 or Paraburkholderia_fungorum_MAG_04__testmultiplegenomes.RAST.CDS.8609 or Paraburkholderia_fungorum_MAG_04__testmultiplegenomes.RAST.CDS.7669 or Paraburkholderia_fungorum_MAG_04__testmultiplegenomes.RAST.CDS.8605.

superoxide radicals degradation
- O2 + Hydrogen peroxide => 2 H+ + 2 Superoxide anion in the cytosol. superoxide superoxide oxidoreductase (EC 1.15.1.1), encoded by Paraburkholderia_fungorum_MAG_04__testmultiplegenomes.RAST.CDS.8976 or Paraburkholderia_fungorum_MAG_04__testmultiplegenomes.RAST.CDS.2906 or Paraburkholderia_fungorum_MAG_04__testmultiplegenomes.RAST.CDS.8744.

Carbon fixation pathways in prokaryotes
- H+ + FAD + Succinate => Fumarate + FADH2 in the cytosol. Succinate acceptor oxidoreductase (EC 1.3.99.1), encoded by Paraburkholderia_fungorum_MAG_04__testmultiplegenomes.RAST.CDS.9072 or Paraburkholderia_fungorum_MAG_04__testmultiplegenomes.RAST.CDS.9071.

Chloroalkane and chloroalkene degradation
- H2O + NAD+ + Formaldehyde <=> 2 H+ + NADH + Formate in the cytosol. Formaldehyde NAD plus oxidoreductase (EC 1.2.1.46), encoded by Paraburkholderia_fungorum_MAG_04__testmultiplegenomes.RAST.CDS.1815.

pentose phosphate pathway (oxidative branch) I
- NADP+ + D-Glucose 6-phosphate => H+ + NADPH + 6-phospho-D-glucono-1,5-lactone in the cytosol. D glucose 6 phosphate NADP plus 1 oxidoreductase (EC 1.1.1.363, 1.1.1.49), encoded by Paraburkholderia_fungorum_MAG_04__testmultiplegenomes.RAST.CDS.2913 or Paraburkholderia_fungorum_MAG_04__testmultiplegenomes.RAST.CDS.7208 or Paraburkholderia_fungorum_MAG_04__testmultiplegenomes.RAST.CDS.8310.

trehalose biosynthesis I
- UDPglucose + D-Glucose 6-phosphate <=> UDP + Alpha,alpha'-Trehalose 6-phosphate in the cytosol. UDP glucose D glucose 6 phosphate 1 alpha D glucosyltransferase (EC 2.4.1.15), encoded by Paraburkholderia_fungorum_MAG_04__testmultiplegenomes.RAST.CDS.4076 or Paraburkholderia_fungorum_MAG_04__testmultiplegenomes.RAST.CDS.2592 or Paraburkholderia_fungorum_MAG_04__testmultiplegenomes.RAST.CDS.6279.

beta-alanine biosynthesis II
- ATP + CoA + Propionate (n-C3:0) => H+ + Diphosphate + AMP + Propanoyl-CoA in the cytosol. Propanoate CoA ligase AMP forming (EC 6.2.1.1, 6.2.1.17), encoded by Paraburkholderia_fungorum_MAG_04__testmultiplegenomes.RAST.CDS.1595.

glycerol degradation V
- Phosphoenolpyruvate + Dihydroxyacetone <=> Pyruvate + Dihydroxyacetone phosphate in the cytosol. Phosphoenolpyruvate glycerone phosphotransferase (EC 2.7.1.121), encoded by Paraburkholderia_fungorum_MAG_04__testmultiplegenomes.RAST.CDS.6336 or Paraburkholderia_fungorum_MAG_04__testmultiplegenomes.RAST.CDS.6370.

choline-O-sulfate degradation
- H2O + Choline sulfate => H+ + Sulfate + Choline in the cytosol. Choline sulfate sulfohydrolase (EC 3.1.6.6), encoded by Paraburkholderia_fungorum_MAG_04__testmultiplegenomes.RAST.CDS.1831.

superpathway of (Kdo)2-lipid A biosynthesis
- D-Arabinose 5-phosphate <=> D-Ribulose 5-phosphate in the cytosol. D arabinose 5 phosphate aldose ketose isomerase (EC 5.3.1.13), encoded by Paraburkholderia_fungorum_MAG_04__testmultiplegenomes.RAST.CDS.6299.

L-idonate degradation
- NADP+ + D-Gluconate <=> H+ + NADPH + 5-Dehydro-D-gluconate in the cytosol. D Gluconate NADP plus 5 oxidoreductase (EC 1.1.1.69), encoded by Paraburkholderia_fungorum_MAG_04__testmultiplegenomes.RAST.CDS.9410.

Caprolactam degradation
- H+ + O2 + NADPH + chxn => H2O + NADP+ + h6lactn in the cytosol. Cyclohexanone NADPH oxygen oxidoreductase 6 hydroxylating 1 2 lactonizing (EC 1.14.13.22), encoded by Paraburkholderia_fungorum_MAG_04__testmultiplegenomes.RAST.CDS.7731 or Paraburkholderia_fungorum_MAG_04__testmultiplegenomes.RAST.CDS.7168.
- H2O + h6lactn <=> H+ + 6hdxyhxnt in the cytosol. epsilon Caprolactone lactonohydrolase (EC 3.1.1.-, 3.1.1.17), encoded by Paraburkholderia_fungorum_MAG_04__testmultiplegenomes.RAST.CDS.7155 or Paraburkholderia_fungorum_MAG_04__testmultiplegenomes.RAST.CDS.751 or Paraburkholderia_fungorum_MAG_04__testmultiplegenomes.RAST.CDS.5019.

L-lysine biosynthesis I
- Pyruvate + L-Aspartate 4-semialdehyde => 2 H2O + H+ + 2,3-Dihydrodipicolinate in the cytosol. L Aspartate 4 semialdehyde hydro lyase adding pyruvate and cyclizing (EC 4.2.1.52), encoded by Paraburkholderia_fungorum_MAG_04__testmultiplegenomes.RAST.CDS.2113 or Paraburkholderia_fungorum_MAG_04__testmultiplegenomes.RAST.CDS.8926.

L-carnitine degradation II
- NAD+ + L-Carnitine <=> H+ + NADH + 3dhcrntn in the cytosol. Carnitine NAD plus 3 oxidoreductase (EC 1.1.1.108), encoded by Paraburkholderia_fungorum_MAG_04__testmultiplegenomes.RAST.CDS.3211.

phenylmercury acetate degradation
- NADP+ + hg <=> H+ + NADPH + Mercury charged 2 in the cytosol. Hg NADP plus oxidoreductase (EC 1.16.1.1), encoded by Paraburkholderia_fungorum_MAG_04__testmultiplegenomes.RAST.CDS.6159 or Paraburkholderia_fungorum_MAG_04__testmultiplegenomes.RAST.CDS.8996.

Biosynthesis of siderophore group nonribosomal peptides
- H2O + Isochorismate => Pyruvate + 2,3-Dihydro-2,3-dihydroxybenzoate in the cytosol. Isochorismate pyruvate hydrolase (EC 3.3.2.1), encoded by Paraburkholderia_fungorum_MAG_04__testmultiplegenomes.RAST.CDS.4550 or Paraburkholderia_fungorum_MAG_04__testmultiplegenomes.RAST.CDS.8011 or Paraburkholderia_fungorum_MAG_04__testmultiplegenomes.RAST.CDS.1850 or Paraburkholderia_fungorum_MAG_04__testmultiplegenomes.RAST.CDS.1852.

Selenocompound metabolism
- ATP + H2O + Selenide => 2 H+ + Phosphate + AMP + Selenophosphate in the cytosol. ATP selenide water phosphotransferase (EC 2.7.9.3), encoded by Paraburkholderia_fungorum_MAG_04__testmultiplegenomes.RAST.CDS.7932.

aminopropanol phosphate biosynthesis II
- H+ + L-2-Amino-3-oxobutanoate => CO2 + Aminoacetone in the cytosol. R03758, encoded by Paraburkholderia_fungorum_MAG_04__testmultiplegenomes.RAST.CDS.4175.

catechol degradation to beta-ketoadipate
- Mucolactone <=> H+ + Cis,cis-Muconate in the cytosol. 2 5 Dihydro 5 oxofuran 2 acetate lyase decyclizing (EC 5.5.1.1), encoded by Paraburkholderia_fungorum_MAG_04__testmultiplegenomes.RAST.CDS.2407 or Paraburkholderia_fungorum_MAG_04__testmultiplegenomes.RAST.CDS.755.
- Mucolactone <=> 5-Oxo-4,5-dihydrofuran-2-acetate in the cytosol. 5 oxo 2 5 dihydrofuran 2 acetate delta3 delat2 isomerase (EC 5.3.3.4), encoded by Paraburkholderia_fungorum_MAG_04__testmultiplegenomes.RAST.CDS.2409 or Paraburkholderia_fungorum_MAG_04__testmultiplegenomes.RAST.CDS.7946.

Cyanoamino acid metabolism
- L-Glutamate + L-3-Cyanoalanine <=> H2O + Gamma-Glutamyl-beta-cyanoalanine in the cytosol. 5 Glutamyl peptide amino acid 5 glutamyltransferase (EC 2.3.2.2), encoded by Paraburkholderia_fungorum_MAG_04__testmultiplegenomes.RAST.CDS.2049 or Paraburkholderia_fungorum_MAG_04__testmultiplegenomes.RAST.CDS.5041 or Paraburkholderia_fungorum_MAG_04__testmultiplegenomes.RAST.CDS.766 or Paraburkholderia_fungorum_MAG_04__testmultiplegenomes.RAST.CDS.4131 or Paraburkholderia_fungorum_MAG_04__testmultiplegenomes.RAST.CDS.5926.

2-deoxy-D-glucose 6-phosphate degradation
- NAD+ + 2-Deoxy-D-gluconate <=> H+ + NADH + 3-Dehydro-2-deoxy-D-gluconate in the cytosol. R04049 (EC 1.1.1.125), encoded by Paraburkholderia_fungorum_MAG_04__testmultiplegenomes.RAST.CDS.683.

Styrene degradation
- H2O + Acrylamide => Ammonium + Acrylic acid in the cytosol. R05551 (EC 3.5.1.4), encoded by Paraburkholderia_fungorum_MAG_04__testmultiplegenomes.RAST.CDS.658 or Paraburkholderia_fungorum_MAG_04__testmultiplegenomes.RAST.CDS.6930.

rubber biosynthesis
- Isopentenyl diphosphate + Farnesyl diphosphate => H+ + Diphosphate + Trans,trans,cis-Geranylgeranyl diphosphate in the cytosol. Farnesyl diphosphate Isopentenyl diphosphate farnesyl cistransferase (EC 2.5.1.-), encoded by Paraburkholderia_fungorum_MAG_04__testmultiplegenomes.RAST.CDS.7537.

poly(ribitol phosphate) wall teichoic acid biosynthesis I (B. subtilis)
- UDP-N-acetyl-D-mannosamine + Undecaprenyl diphospho N-acetyl-glucosamine <=> UDP + acbdma14gapuc in the cytosol. UDP N acetyl D mannosamine N acetyl beta D glucosaminyldiphosphoundecaprenol beta 1 4 N acetylmannosaminyltransferase (EC 2.4.1.187), encoded by Paraburkholderia_fungorum_MAG_04__testmultiplegenomes.RAST.CDS.1383.

superpathway of purine nucleotides de novo biosynthesis II
- ATP + Formate + N1-(5-Phospho-D-ribosyl)glycinamide => H+ + ADP + Phosphate + N2-Formyl-N1-(5-phospho-D-ribosyl)glycinamide in the cytosol. glycinamide ribonucleotide transformylase (EC 2.1.2.-), encoded by Paraburkholderia_fungorum_MAG_04__testmultiplegenomes.RAST.CDS.218.

formaldehyde oxidation II (glutathione-dependent)
- NADP+ + Hydroxymethylglutathione <=> H+ + NADPH + S-Formylglutathione in the cytosol. S hydroxymethylglutathione NADP plus oxidoreductase (EC 1.1.1.284), encoded by Paraburkholderia_fungorum_MAG_04__testmultiplegenomes.RAST.CDS.8668 or Paraburkholderia_fungorum_MAG_04__testmultiplegenomes.RAST.CDS.6981 or Paraburkholderia_fungorum_MAG_04__testmultiplegenomes.RAST.CDS.2029.

oxalate degradation II
- Formyl-CoA(4-) + Oxalate <=> Formate + oxcoa in the cytosol. formyl CoA oxalate CoA transferase (EC 2.8.3.16), encoded by Paraburkholderia_fungorum_MAG_04__testmultiplegenomes.RAST.CDS.1403 or Paraburkholderia_fungorum_MAG_04__testmultiplegenomes.RAST.CDS.5222.

ophiobolin F biosynthesis
- Isopentenyl diphosphate + Geranylgeranyl diphosphate => H+ + Diphosphate + All trans Pentaprenyl diphosphate in the cytosol. geranylgeranyl diphosphate isopentenyl diphosphate transtransferase (EC 2.5.1.81), encoded by Paraburkholderia_fungorum_MAG_04__testmultiplegenomes.RAST.CDS.581.

glycerol degradation I
- Glycerol [cytosol] <=> Glycerol [extracellular space]. RXN0 1683cemaizeexpGLYCEROL, encoded by Paraburkholderia_fungorum_MAG_04__testmultiplegenomes.RAST.CDS.5935.

long-chain fatty acid activation
- ATP + CoA + Tetradecanoate (n-C14:0) => H+ + Diphosphate + AMP + Tetradecanoyl-CoA (n-C14:0CoA) in the cytosol. acyl coenzyme A ligase (EC 6.2.1.3), encoded by Paraburkholderia_fungorum_MAG_04__testmultiplegenomes.RAST.CDS.3776 or Paraburkholderia_fungorum_MAG_04__testmultiplegenomes.RAST.CDS.1785 or Paraburkholderia_fungorum_MAG_04__testmultiplegenomes.RAST.CDS.8261 or Paraburkholderia_fungorum_MAG_04__testmultiplegenomes.RAST.CDS.6661 or Paraburkholderia_fungorum_MAG_04__testmultiplegenomes.RAST.CDS.8599 or Paraburkholderia_fungorum_MAG_04__testmultiplegenomes.RAST.CDS.1445 or Paraburkholderia_fungorum_MAG_04__testmultiplegenomes.RAST.CDS.8725 or Paraburkholderia_fungorum_MAG_04__testmultiplegenomes.RAST.CDS.7914 or Paraburkholderia_fungorum_MAG_04__testmultiplegenomes.RAST.CDS.5381 or Paraburkholderia_fungorum_MAG_04__testmultiplegenomes.RAST.CDS.5457 or Paraburkholderia_fungorum_MAG_04__testmultiplegenomes.RAST.CDS.5720 or Paraburkholderia_fungorum_MAG_04__testmultiplegenomes.RAST.CDS.6707 or Paraburkholderia_fungorum_MAG_04__testmultiplegenomes.RAST.CDS.1984 or Paraburkholderia_fungorum_MAG_04__testmultiplegenomes.RAST.CDS.546 or Paraburkholderia_fungorum_MAG_04__testmultiplegenomes.RAST.CDS.7008 or Paraburkholderia_fungorum_MAG_04__testmultiplegenomes.RAST.CDS.8605 or Paraburkholderia_fungorum_MAG_04__testmultiplegenomes.RAST.CDS.8609 or Paraburkholderia_fungorum_MAG_04__testmultiplegenomes.RAST.CDS.1120 or Paraburkholderia_fungorum_MAG_04__testmultiplegenomes.RAST.CDS.7669.
- ATP + CoA + Octadecanoate (n-C18:0) => H+ + Diphosphate + AMP + Stearoyl-CoA (n-C18:0CoA) in the cytosol. acyl coenzyme A ligase (EC 6.2.1.3), encoded by Paraburkholderia_fungorum_MAG_04__testmultiplegenomes.RAST.CDS.8605 or Paraburkholderia_fungorum_MAG_04__testmultiplegenomes.RAST.CDS.7669 or Paraburkholderia_fungorum_MAG_04__testmultiplegenomes.RAST.CDS.1120 or Paraburkholderia_fungorum_MAG_04__testmultiplegenomes.RAST.CDS.8609 or Paraburkholderia_fungorum_MAG_04__testmultiplegenomes.RAST.CDS.546 or Paraburkholderia_fungorum_MAG_04__testmultiplegenomes.RAST.CDS.7008 or Paraburkholderia_fungorum_MAG_04__testmultiplegenomes.RAST.CDS.1984 or Paraburkholderia_fungorum_MAG_04__testmultiplegenomes.RAST.CDS.6707 or Paraburkholderia_fungorum_MAG_04__testmultiplegenomes.RAST.CDS.5720 or Paraburkholderia_fungorum_MAG_04__testmultiplegenomes.RAST.CDS.5457 or Paraburkholderia_fungorum_MAG_04__testmultiplegenomes.RAST.CDS.5381 or Paraburkholderia_fungorum_MAG_04__testmultiplegenomes.RAST.CDS.8725 or Paraburkholderia_fungorum_MAG_04__testmultiplegenomes.RAST.CDS.1445 or Paraburkholderia_fungorum_MAG_04__testmultiplegenomes.RAST.CDS.7914 or Paraburkholderia_fungorum_MAG_04__testmultiplegenomes.RAST.CDS.8599 or Paraburkholderia_fungorum_MAG_04__testmultiplegenomes.RAST.CDS.6661 or Paraburkholderia_fungorum_MAG_04__testmultiplegenomes.RAST.CDS.3776 or Paraburkholderia_fungorum_MAG_04__testmultiplegenomes.RAST.CDS.8261 or Paraburkholderia_fungorum_MAG_04__testmultiplegenomes.RAST.CDS.1785.

Geraniol degradation
- 3hgcoa <=> Acetate + 7moonlcoa in the cytosol. 3 hydroxy 3 4 methylpent 3 en 1 ylglutaryl CoA acetate lyase 7 methyl 3 oxooct 6 enoyl CoA forming (EC 4.1.3.26, 4.1.3.4), encoded by Paraburkholderia_fungorum_MAG_04__testmultiplegenomes.RAST.CDS.5163 or Paraburkholderia_fungorum_MAG_04__testmultiplegenomes.RAST.CDS.7912.

9-decynoate biosynthesis
- ATP + ACP + Decanoate (n-C10:0) => H+ + Diphosphate + AMP + Decanoyl-ACP (n-C10:0ACP) in the cytosol. acyl acyl carrier protein synthetase n C10 0 (EC 6.2.1.20), encoded by Paraburkholderia_fungorum_MAG_04__testmultiplegenomes.RAST.CDS.1615 or (Paraburkholderia_fungorum_MAG_04__testmultiplegenomes.RAST.CDS.4043 or Paraburkholderia_fungorum_MAG_04__testmultiplegenomes.RAST.CDS.7011 or Paraburkholderia_fungorum_MAG_04__testmultiplegenomes.RAST.CDS.1981 or Paraburkholderia_fungorum_MAG_04__testmultiplegenomes.RAST.CDS.6812 or Paraburkholderia_fungorum_MAG_04__testmultiplegenomes.RAST.CDS.4857 or Paraburkholderia_fungorum_MAG_04__testmultiplegenomes.RAST.CDS.4856).

enterobacterial common antigen biosynthesis
- UDP-N-acetyl-D-glucosamine + Undecaprenyl phosphate <=> UMP + Undecaprenyl diphospho N-acetyl-glucosamine in the cytosol. UDP N acetyl D glucosamine undecaprenyl phosphate N acetyl D glucosamine phosphotransferase (EC 2.7.8.33), encoded by Paraburkholderia_fungorum_MAG_04__testmultiplegenomes.RAST.CDS.505 or Paraburkholderia_fungorum_MAG_04__testmultiplegenomes.RAST.CDS.507.

ATP biosynthesis
- ADP [cytosol] + Phosphate [cytosol] + 4 H+ [extracellular space] <=> ATP [cytosol] + H2O [cytosol] + 3 H+ [cytosol]. F1 ATPase (EC 3.6.3.14, 7.1.2.2), encoded by Paraburkholderia_fungorum_MAG_04__testmultiplegenomes.RAST.CDS.3770 or Paraburkholderia_fungorum_MAG_04__testmultiplegenomes.RAST.CDS.3769 or (Paraburkholderia_fungorum_MAG_04__testmultiplegenomes.RAST.CDS.3771 and (Paraburkholderia_fungorum_MAG_04__testmultiplegenomes.RAST.CDS.3774 or Paraburkholderia_fungorum_MAG_04__testmultiplegenomes.RAST.CDS.5872) and Paraburkholderia_fungorum_MAG_04__testmultiplegenomes.RAST.CDS.3772 and Paraburkholderia_fungorum_MAG_04__testmultiplegenomes.RAST.CDS.3775 and Paraburkholderia_fungorum_MAG_04__testmultiplegenomes.RAST.CDS.3767 and Paraburkholderia_fungorum_MAG_04__testmultiplegenomes.RAST.CDS.3773) or Paraburkholderia_fungorum_MAG_04__testmultiplegenomes.RAST.CDS.3768.

superpathway of histidine, purine, and pyrimidine biosynthesis
- dhor_S + Ubiquinone-8 => Orotate + Ubiquinol-8 in the cytosol. S dihydroorotate quinone oxidoreductase (EC 1.3.3.1, 1.3.5.2), encoded by Paraburkholderia_fungorum_MAG_04__testmultiplegenomes.RAST.CDS.6804.

ketogluconate metabolism
- H+ + NADPH + 2,5-diketo-D-gluconate <=> NADP+ + 5-Dehydro-D-gluconate in the cytosol. 5 dehydro D gluconate NADP plus 2 oxidoreductase (EC 1.1.1.-, 1.1.1.215), encoded by Paraburkholderia_fungorum_MAG_04__testmultiplegenomes.RAST.CDS.4022.

mixed acid fermentation
- H+ + Formate => CO2 + Hydrogen in the cytosol. FHLMULTI RXNc, encoded by Paraburkholderia_fungorum_MAG_04__testmultiplegenomes.RAST.CDS.7436.

glycerol-3-phosphate to cytochrome bo oxidase electron transfer
- Glycerol 3-phosphate + Ubiquinone-8 => Dihydroxyacetone phosphate + Ubiquinol-8 in the cytosol. sn glycerol 3 phosphate ubiquinone 8 oxidoreductase (EC 1.1.5.3, 1.1.99.5), encoded by Paraburkholderia_fungorum_MAG_04__testmultiplegenomes.RAST.CDS.5932.
- Glycerol 3-phosphate + 2-Demethylmenaquinone 8 => Dihydroxyacetone phosphate + 2-Demethylmenaquinol 8 in the cytosol. anaerobic glycerol 3 phosphate dehydrogenase (EC 1.1.5.3, 1.1.99.5), encoded by Paraburkholderia_fungorum_MAG_04__testmultiplegenomes.RAST.CDS.5932.

Lipid A-core biosynthesis (E. coli K-12)
- 3 H+ + ADP-L-glycero-D-manno-heptose + KDO(2)-lipid (A) <=> ADP + Heptosyl-kdo2-lipidA in the cytosol. RXN0 5118c (EC 2.4.-.-), encoded by Paraburkholderia_fungorum_MAG_04__testmultiplegenomes.RAST.CDS.2946 or Paraburkholderia_fungorum_MAG_04__testmultiplegenomes.RAST.CDS.486.
- ADP-L-glycero-D-manno-heptose + Heptosyl-kdo2-lipidA <=> ADP + Heptosyl-heptosyl-kdo2-lipidA in the cytosol. RXN0 5061c (EC 2.-.-.-), encoded by Paraburkholderia_fungorum_MAG_04__testmultiplegenomes.RAST.CDS.5887.

superpathway of methylglyoxal degradation
- D-Lactate + Ubiquinone-8 => Pyruvate + Ubiquinol-8 in the cytosol. DLACTDEHYDROGFAD RXNcmetaexpCPD 9956 (EC 1.1.-.-, 1.1.2.4, 1.1.5.-), encoded by Paraburkholderia_fungorum_MAG_04__testmultiplegenomes.RAST.CDS.4199.

aerobic respiration I (cytochrome c)
- H+ + NADH + Ubiquinone-8 => NAD+ + Ubiquinol-8 in the cytosol. dihydronicotinamide adenine dinucleotide coenzyme Q reductase (EC 1.6.5.2, 1.6.5.3, 1.6.5.9), encoded by Paraburkholderia_fungorum_MAG_04__testmultiplegenomes.RAST.CDS.5253 or (Paraburkholderia_fungorum_MAG_04__testmultiplegenomes.RAST.CDS.6631 or Paraburkholderia_fungorum_MAG_04__testmultiplegenomes.RAST.CDS.9142 or Paraburkholderia_fungorum_MAG_04__testmultiplegenomes.RAST.CDS.3339 or Paraburkholderia_fungorum_MAG_04__testmultiplegenomes.RAST.CDS.6679 or Paraburkholderia_fungorum_MAG_04__testmultiplegenomes.RAST.CDS.6977) or (Paraburkholderia_fungorum_MAG_04__testmultiplegenomes.RAST.CDS.2604 or Paraburkholderia_fungorum_MAG_04__testmultiplegenomes.RAST.CDS.9470 or Paraburkholderia_fungorum_MAG_04__testmultiplegenomes.RAST.CDS.267 or Paraburkholderia_fungorum_MAG_04__testmultiplegenomes.RAST.CDS.2841 or Paraburkholderia_fungorum_MAG_04__testmultiplegenomes.RAST.CDS.3521 or Paraburkholderia_fungorum_MAG_04__testmultiplegenomes.RAST.CDS.1718).
- Succinate + Ubiquinone-8 => Fumarate + Ubiquinol-8 in the cytosol. fumarate reductase complex ie FRD involved in anaerobic respiration repressed in aerobic respiration (EC 1.3.5.1, 1.3.99.1), encoded by (Paraburkholderia_fungorum_MAG_04__testmultiplegenomes.RAST.CDS.9072 and Paraburkholderia_fungorum_MAG_04__testmultiplegenomes.RAST.CDS.9071) or Paraburkholderia_fungorum_MAG_04__testmultiplegenomes.RAST.CDS.9074 or Paraburkholderia_fungorum_MAG_04__testmultiplegenomes.RAST.CDS.9073.

pyruvate to cytochrome bo oxidase electron transfer
- H2O + Pyruvate + Ubiquinone-8 => CO2 + Acetate + Ubiquinol-8 in the cytosol. pyruvic cytochrome b1 dehydrogenase (EC 1.2.2.2, 1.2.5.1), encoded by Paraburkholderia_fungorum_MAG_04__testmultiplegenomes.RAST.CDS.8827 or Paraburkholderia_fungorum_MAG_04__testmultiplegenomes.RAST.CDS.715.

spermine and spermidine degradation I
- Acetyl-CoA + Spermidine => H+ + CoA + N1-Acetylspermidine in the cytosol. SPERMACTRAN RXNc (EC 2.3.1.57), encoded by Paraburkholderia_fungorum_MAG_04__testmultiplegenomes.RAST.CDS.5563.

pyruvate fermentation to hexanol (engineered)
- H+ + NADH + Trans-Hex-2-enoyl-CoA => NAD+ + Hexanoyl-CoA (n-C6:0CoA) in the cytosol. trans 2 hexenoyl CoA reductase NAD plus (EC 1.3.1.44), encoded by Paraburkholderia_fungorum_MAG_04__testmultiplegenomes.RAST.CDS.5477.

heterolactic fermentation
- NAD+ + 6-Phospho-D-gluconate => CO2 + NADH + D-Ribulose 5-phosphate in the cytosol. RXN 3341c (EC 1.1.1.343, 1.1.1.44), encoded by Paraburkholderia_fungorum_MAG_04__testmultiplegenomes.RAST.CDS.3131 or Paraburkholderia_fungorum_MAG_04__testmultiplegenomes.RAST.CDS.4389.

thiamine diphosphate biosynthesis I (E. coli)
- 2 H+ + 2-Methyl-4-amino-5-hydroxymethylpyrimidine diphosphate + 2-[(2R,5Z)-2-Carboxy-4-methylthiazol-5(2H)-ylidene]ethyl phosphate => Diphosphate + CO2 + Thiamin monophosphate in the cytosol. thiamin phosphate synthase (EC 2.5.1.3), encoded by Paraburkholderia_fungorum_MAG_04__testmultiplegenomes.RAST.CDS.4282.

lipoate biosynthesis and incorporation III (Bacillus)
- Octanoyl-ACP (n-C8:0ACP) + Gcv-H <=> H+ + ACP + N(6)-octanoyl-L-lysine residue in the cytosol. octanoyl GcvH transferase (EC 2.3.1.181), encoded by Paraburkholderia_fungorum_MAG_04__testmultiplegenomes.RAST.CDS.6399.

L-lysine degradation VII
- Hydrogen peroxide + 6-Amino-2-oxohexanoate => H2O + CO2 + 5-Aminopentanoate in the cytosol. RXN 8243c, encoded by unknown gene.

ethylmalonyl-CoA pathway
- (2R,3S)-beta-methylmalyl-CoA <=> Glyoxylate + Propanoyl-CoA in the cytosol. RXN 8961c, encoded by Paraburkholderia_fungorum_MAG_04__testmultiplegenomes.RAST.CDS.5355.

guanylyl molybdenum cofactor biosynthesis
- GTP + Mo-molybdopterin <=> Diphosphate + MGD in the cytosol. MobA (EC 2.7.7.77), encoded by Paraburkholderia_fungorum_MAG_04__testmultiplegenomes.RAST.CDS.4027.

glycogen degradation I
- Phosphate + Maltotetraose => D-Glucose 1-phosphate + Maltotriose in the cytosol. maltodextrin phosphorylase (EC 2.4.1.1), encoded by Paraburkholderia_fungorum_MAG_04__testmultiplegenomes.RAST.CDS.3142.

superpathway of fucose and rhamnose degradation
- alpha-L-Rhamnose <=> beta-L-Rhamnose in the cytosol. RXN0 5306c (EC 5.1.3.-, 5.1.3.32), encoded by Paraburkholderia_fungorum_MAG_04__testmultiplegenomes.RAST.CDS.3304.

cytidylyl molybdenum cofactor biosynthesis
- CTP + Mo-molybdopterin <=> Diphosphate + MCD in the cytosol. molybdenum cofactor cytidylyltransferase (EC 2.7.7.76), encoded by Paraburkholderia_fungorum_MAG_04__testmultiplegenomes.RAST.CDS.1355.

thiazole biosynthesis II (aerobic bacteria)
- 2 H2O + H+ + 2-[(2R,5Z)-2-Carboxy-4-methylthiazol-5(2H)-ylidene]ethyl phosphate + C-terminal Gly-Gly residue => 1-deoxy-D-xylulose 5-phosphate + imogly + C-terminal Gly-NH-CH(2)-C(O)SH residue in the cytosol. thiazole synthase (EC 2.8.1.10), encoded by Paraburkholderia_fungorum_MAG_04__testmultiplegenomes.RAST.CDS.4281.

biotin biosynthesis II
- L-Lysine + 8-Amino-7-oxononanoate <=> 7,8-Diaminononanoate + L 2 Aminoadipate 6 semialdehyde in the cytosol. L lysine 8 amino 7 oxononanoate aminotransferase (EC 2.6.1.105), encoded by Paraburkholderia_fungorum_MAG_04__testmultiplegenomes.RAST.CDS.5171.

bis(guanylyl molybdenum cofactor) biosynthesis
- H+ + M02488 + Mo-molybdopterin <=> H2O + bis(molybdenum cofactor) in the cytosol. R_rxn41683, encoded by Paraburkholderia_fungorum_MAG_04__testmultiplegenomes.RAST.CDS.4027.
- 2 GTP + bis(molybdenum cofactor) <=> 2 Diphosphate + bis(guanylyl molybdopterin) cofactor in the cytosol. R_rxn44539 (EC 2.7.7.77), encoded by Paraburkholderia_fungorum_MAG_04__testmultiplegenomes.RAST.CDS.4027.

L-lysine degradation V
- H2O + O2 + D-Lysine <=> Ammonium + Hydrogen peroxide + 6-Amino-2-oxohexanoate in the cytosol. R_rxn42530, encoded by Paraburkholderia_fungorum_MAG_04__testmultiplegenomes.RAST.CDS.328.

pyoverdine I biosynthesis
- O2 + NADPH + Ornithine <=> H2O + NADP+ + (2S)-2-azaniumyl-5-(hydroxyamino)pentanoate in the cytosol. R_rxn42682 (EC 1.14.13.195), encoded by Paraburkholderia_fungorum_MAG_04__testmultiplegenomes.RAST.CDS.3699 or Paraburkholderia_fungorum_MAG_04__testmultiplegenomes.RAST.CDS.3699.

methylerythritol phosphate pathway I
- H2O + 1-hydroxy-2-methyl-2-(E)-butenyl 4-diphosphate + Oxidized-flavodoxins <=> 2 H+ + 2-C-methyl-D-erythritol 2,4-cyclodiphosphate + Reduced-flavodoxins in the cytosol. R_rxn43581 (EC 1.17.7.3), encoded by Paraburkholderia_fungorum_MAG_04__testmultiplegenomes.RAST.CDS.2105.

methanogenesis from H2 and CO2
- H2O + 2 Oxidized ferredoxin + Formyl-methanofurans <=> H+ + CO2 + 2 Reduced ferredoxin + Methanofurans in the cytosol. R_rxn46184 (EC 1.2.7.12), encoded by Paraburkholderia_fungorum_MAG_04__testmultiplegenomes.RAST.CDS.4102.

prenylated FMNH2 biosynthesis
- Reduced FMN + DMAP <=> Phosphate + 3,3,4,5-tetramethyl-7-[(2S,3S,4R)-2,3,4-trihydroxy-5-(phosphonatooxy)pentyl]-2,3-dihydro-1H,7H-naphtho[1,8-fg]pteridine-9,11(8H,10H)-dione in the cytosol. R_rxn46694 (EC 2.5.1.129), encoded by Paraburkholderia_fungorum_MAG_04__testmultiplegenomes.RAST.CDS.8246 or Paraburkholderia_fungorum_MAG_04__testmultiplegenomes.RAST.CDS.6959 or Paraburkholderia_fungorum_MAG_04__testmultiplegenomes.RAST.CDS.4331 or Paraburkholderia_fungorum_MAG_04__testmultiplegenomes.RAST.CDS.7665.